Organism: Rippkaea orientalis PCC 8801. Proteins placed by automatic annotation (unreviewed entries).

Sub-pathway: (R)-pantothenate from (R)-pantoate and beta-alanine
Step 1 of 1: pantoate--beta-alanine ligase (AMP-forming) (EC 6.3.2.1); (d)CMP kinase (EC 2.7.4.25). Genes: panC/cmk (PCC8801_1080, B7K113)
  (R)-pantoate + beta-alanine + ATP = (R)-pantothenate + AMP + diphosphate + H(+) [RHEA:10912]
  dCMP + ATP = dCDP + ADP [RHEA:25094]
  CMP + ATP = CDP + ADP [RHEA:11600]

Pathway: (R)-pantothenate biosynthesis (cofactor biosynthesis) in Rippkaea orientalis PCC 8801.
